Fatty acid biosynthesis in Aerococcus urinaehominis

Class: Lipid metabolism. Proteins placed by automatic annotation (unreviewed entries).

Member: beta-ketoacyl-[acyl-carrier-protein] synthase III (EC 2.3.1.180). Genes: fabH (AWM75_00115, A0A0X8FJJ0)
  malonyl-[ACP] + acetyl-CoA + H(+) = 3-oxobutanoyl-[ACP] + CO2 + CoA [RHEA:12080]
Member: beta-ketoacyl-[acyl-carrier-protein] synthase I (EC 2.3.1.41); beta-ketoacyl-[acyl-carrier-protein] synthase II (EC 2.3.1.179). Genes: AWM75_00140 (A0A0X8FJY8)
  a fatty acyl-[ACP] + malonyl-[ACP] + H(+) = a 3-oxoacyl-[ACP] + holo-[ACP] + CO2 [RHEA:22836]
  (9Z)-hexadecenoyl-[ACP] + malonyl-[ACP] + H(+) = 3-oxo-(11Z)-octadecenoyl-[ACP] + holo-[ACP] + CO2 [RHEA:55040]
Other members. Genes: AWM75_00145 (A0A0X8FJI3), acpP (AWM75_00120, A0A0X8FJL8), acpP (AWM75_02660, A0A109RGJ4)
